Organism: Mus musculus
Source: Rat Genome Database disease ontology annotations
Evidence codes: ISO sequence orthology

Genes annotated directly (1):
- Chek2 (checkpoint kinase 2): susceptibility, ISO PMID:11967536

Shown not to apply (2):
- Chek2 : no association, ISO PMID:17661168
- Vdr (vitamin D (1,25-dihydroxyvitamin D3) receptor): no association, ISO PMID:22331715

Further genes annotated to more specific terms (1):
- Palb2 (partner and localizer of BRCA2)

Disease: male breast cancer
A breast cancer that occurs in males.
Identifier: DOID:1614
Synonyms: malignant neoplasm of male breast
Parent terms: is a breast cancer; is a Male Breast Neoplasms
Child terms with annotated genes: Breast Cancer, Familial Male (1)
